A KEGG organism pathway
Organism: Helicobacter felis (Prokaryotes > Bacteria > Campylobacterota > Helicobacter)
Projected from a reference pathway through KEGG orthologs, so not all of it need apply to this organism.

Reactions
* di-trans,poly-cis-Undecaprenyl diphosphate => di-trans,poly-cis-Undecaprenyl phosphate. di-trans,poly-cis-Undecaprenyl diphosphate + H2O <=> di-trans,poly-cis-Undecaprenyl phosphate + Orthophosphate (R05627, EC 3.6.1.27). Catalysed by undecaprenyl-diphosphatase: HFELIS_03120.

The pathway described above: Teichoic acid biosynthesis - Helicobacter felis
KEGG pathway hfe00552
Class: Metabolism > Glycan biosynthesis and metabolism

Teichoic acids (TAs) are a class of cell surface glycopolymers found in the cell wall of Gram-positive bacteria. They are anionic polymers consisting of glycerol phosphate (GroP) or ribitol phosphate (RboP) repeat units linked by phosphodiester bonds. There are two types of teichoic acids: wall teichoic acid (WTA), which is attached to peptidoglycan by a disaccharide linkage unit, and lipoteichoic acid (LTA), which is attached to the plasma membrane by the Glc-DAG anchor. The repat units of both WTA and LTA may further be modified by glycosyl residues and/or D-alanine esters, generating structural variations.
